O-Antigen repeat unit biosynthesis - Algoriphagus sanaruensis
KEGG pathway alm00542
Organism: Algoriphagus sanaruensis (Prokaryotes > Bacteria > Bacteroidota > Algoriphagus)
Genes are placed on KEGG's reference pathway by orthology. The organism may not use every step.
Class: Metabolism > Glycan biosynthesis and metabolism

O-antigen is a repetitive glycan polymer synthesized as the most variable part in the lipopolysaccharide (LPS) biosynthesis (map00541). Structural diversity of O-antigen repeat units results from genetic diversity as summarized here for completely sequenced Escherichia coli genomes, many of which are for pathogenic strains.

Genes:
  AO498_13770: glycosyl transferase [K02851; EC 2.7.8.33, 2.7.8.35]
